AGORA2 Edwardsiella tarda FL95 01: Pentose and glucuronate interconversions
Organism: Edwardsiella tarda FL95 01
10 reactions and 9 genes.

- D-ribulose 5-phosphate(2-) ⇌ D-Arabinose 5-phosphate in the cytosol. arabinose-5-phosphate isomerase (EC 5.3.1.13), encoded by Edwardsiella_tarda_FL95_01__.RAST.CDS.2802.
- D-Altronate → 2-Dehydro-3-deoxy-D-gluconate + H2O in the cytosol. altronate hydrolase (EC 4.2.1.7), encoded by Edwardsiella_tarda_FL95_01__.RAST.CDS.2865.
- 2-Dehydro-3-deoxy-D-gluconate + ATP → 2-Dehydro-3-deoxy-D-gluconate 6-phosphate + ADP + H+ in the cytosol. 2-dehydro-3-deoxygluconokinase (EC 2.7.1.178, 2.7.1.45), encoded by Edwardsiella_tarda_FL95_01__.RAST.CDS.105.
- L-arabinose ⇌ L-Ribulose in the cytosol. L-arabinose isomerase (EC 5.3.1.4), encoded by Edwardsiella_tarda_FL95_01__.RAST.CDS.2057.
- D-glucuronate ⇌ D-Fructuronate in the cytosol. glucuronate isomerase (D-glucuronate) (EC 5.3.1.12), encoded by Edwardsiella_tarda_FL95_01__.RAST.CDS.2867.
- D-Mannonate + NAD+ ⇌ D-Fructuronate + H+ + NADH in the cytosol. Mannonate oxidoreductase (EC 1.1.1.57), encoded by Edwardsiella_tarda_FL95_01__.RAST.CDS.1126.
- D-Galacturonate ⇌ D-Tagaturonate in the cytosol. glucuronate isomerase (D-galacturonate) (EC 5.3.1.12), encoded by Edwardsiella_tarda_FL95_01__.RAST.CDS.2867.
- D-Altronate + NAD+ ⇌ H+ + NADH + D-Tagaturonate in the cytosol. tagaturonate reductase (EC 1.1.1.58), encoded by Edwardsiella_tarda_FL95_01__.RAST.CDS.2866.
- D-Mannonate → 2-Dehydro-3-deoxy-D-gluconate + H2O in the cytosol. D-mannonate hydrolyase (EC 4.2.1.8), encoded by Edwardsiella_tarda_FL95_01__.RAST.CDS.1127.
- L-Ribulose 5-phosphate ⇌ D-xylulose 5-phosphate(2-) in the cytosol. L-ribulose-phosphate 4-epimerase (EC 5.1.3.4), encoded by Edwardsiella_tarda_FL95_01__.RAST.CDS.2056.